Pathway: Vitamin B6 metabolism - Parageobacillus sp. KH3-4
KEGG pathway parg00750
Organism: Parageobacillus sp. KH3-4 (Prokaryotes > Bacteria > Bacilli > Parageobacillus)
Derived from the reference map by orthology, which does not show that the pathway is active here.
Class: Metabolism > Metabolism of cofactors and vitamins

Reactions
  2-Oxo-3-hydroxy-4-phosphobutanoate <=> O-Phospho-4-hydroxy-L-threonine. O-Phospho-4-hydroxy-L-threonine + 2-Oxoglutarate <=> 2-Oxo-3-hydroxy-4-phosphobutanoate + L-Glutamate (R05085, EC 2.6.1.52). Catalysed by phosphoserine aminotransferase: serC (PspKH34_30880).
  D-Ribose 5-phosphate + D-Glyceraldehyde 3-phosphate + L-Glutamine => Pyridoxal phosphate. D-Ribose 5-phosphate + D-Glyceraldehyde 3-phosphate + L-Glutamine <=> Pyridoxal phosphate + L-Glutamate + 3 H2O + Orthophosphate (R10089, EC 4.3.3.6). Catalysed by pyridoxal 5'-phosphate synthase pdxS subunit: pdxS (PspKH34_00110); pyridoxal 5'-phosphate synthase pdxT subunit: pdxT (PspKH34_00120).
  O-Phospho-4-hydroxy-L-threonine => 4-Hydroxy-L-threonine. O-Phospho-4-hydroxy-L-threonine + H2O <=> 4-Hydroxy-L-threonine + Orthophosphate (R05086, EC 4.2.3.1). Catalysed by threonine synthase: thrC (PspKH34_05120).
  Pyridoxal => Pyridoxal phosphate. ATP + Pyridoxal <=> ADP + Pyridoxal phosphate (R00174, EC 2.7.1.35). Catalysed by pyridoxine kinase: PspKH34_37470.
  Pyridoxine => Pyridoxine phosphate. ATP + Pyridoxine <=> ADP + Pyridoxine phosphate (R01909, EC 2.7.1.35). Catalysed by pyridoxine kinase: PspKH34_37470.
  Pyridoxamine => Pyridoxamine phosphate. ATP + Pyridoxamine <=> ADP + Pyridoxamine phosphate (R02493, EC 2.7.1.35). Catalysed by pyridoxine kinase: PspKH34_37470.

Modules complete in this genome
  Pyridoxal phosphate biosynthesis, R5P + glyceraldehyde-3P + glutamine => pyridoxal-P (M00916)
